Organism: Phyllostachys edulis
Source: MapMan bin assignment (PLAZA 5.0)

Genes assigned to this bin (1):
- PH02Gene05720

MapMan bin: DNA damage response > nonhomologous end-joining (NHEJ) repair > protein ADP-ribosyltransferase (PARP3)
Identifier: 14.4.4
Parent bin: DNA damage response > nonhomologous end-joining (NHEJ) repair
